Organism: Strongylocentrotus purpuratus. Proteins placed by automatic annotation (unreviewed entries).

Member: tetrahydrofolate synthase (EC 6.3.2.17). Genes: LOC592205 (A0A7M7HNC2), LOC105445392 (A0A7M7MYJ5), LOC115929174 (A0A7M7PM37), LOC584857 (A0A7M7RCW9), LOC100890414 (A0A7M7SSU5), LOC588460 (A0A7M7TGZ3)
  (6S)-5,6,7,8-tetrahydrofolyl-(gamma-L-Glu)(n) + L-glutamate + ATP = (6S)-5,6,7,8-tetrahydrofolyl-(gamma-L-Glu)(n+1) + ADP + phosphate + H(+) [RHEA:10580]

Pathway: tetrahydrofolylpolyglutamate biosynthesis (cofactor biosynthesis) in Strongylocentrotus purpuratus.
